Bacterial secretion system - Ignatzschineria larvae
KEGG pathway ilv03070
Organism: Ignatzschineria larvae (Prokaryotes > Bacteria > other Gammaproteobacteria > Ignatzschineria)
Derived from the reference map by orthology, which does not show that the pathway is active here.
Only part of this genome's gene assignments is listed here.
Class: Environmental Information Processing > Membrane transport

Genes:
- gspG (WMO13_09735): general secretion pathway protein G [K02456]
- secA (WMO13_04595): preprotein translocase subunit SecA [K03070; EC 7.4.2.8]
- secB (WMO13_09870): preprotein translocase subunit SecB [K03071]
- secE (WMO13_08170): preprotein translocase subunit SecE [K03073]
- secG (WMO13_03155): preprotein translocase subunit SecG [K03075]
- secY (WMO13_01145): preprotein translocase subunit SecY [K03076]
- ffh (WMO13_08620): signal recognition particle subunit SRP54 [K03106; EC 3.6.5.4]
- ftsY (WMO13_06850): fused signal recognition particle receptor [K03110]
- tatA (WMO13_03055): sec-independent protein translocase protein TatA [K03116]
- tatB (WMO13_03060): sec-independent protein translocase protein TatB [K03117]
- tatC (WMO13_08630): sec-independent protein translocase protein TatC [K03118]
- yajC (WMO13_03000): preprotein translocase subunit YajC [K03210]
- yidC (WMO13_06080): YidC/Oxa1 family membrane protein insertase [K03217]
- tssM (WMO13_04160): type VI secretion system protein ImpL [K11891]
- icmH (WMO13_04145): type VI secretion system protein ImpK [K11892]
- tssJ (WMO13_04135): type VI secretion system protein VasD [K11906]
- tssH (WMO13_04095): type VI secretion system protein VasG [K11907]
